2-deoxy-D-ribose 1-phosphate degradation in Shimazuella alba

Class: Carbohydrate degradation. Proteins placed by automatic annotation (unreviewed entries).

Sub-pathway: D-glyceraldehyde 3-phosphate and acetaldehyde from 2-deoxy-alpha-D-ribose 1-phosphate
Step 2 of 2: deoxyribose-phosphate aldolase (EC 4.1.2.4). Genes: deoC (GSM42_03830, A0A6I4VRI1), deoC (GSM42_05435, A0A6I4VXJ7), deoC (GSM42_16295, A0A6I4VZ78)
  2-deoxy-D-ribose 5-phosphate = D-glyceraldehyde 3-phosphate + acetaldehyde [RHEA:12821]
